A KEGG organism pathway
Organism: Neptunomonas concharum (Prokaryotes > Bacteria > other Gammaproteobacteria > Neptunomonas)
Genes are placed on KEGG's reference pathway by orthology. The organism may not use every step.

[Reaction sequence 1]
(1) Pyruvate + Thiamin diphosphate => 2-(alpha-Hydroxyethyl)thiamine diphosphate. Pyruvate + Thiamin diphosphate <=> 2-(alpha-Hydroxyethyl)thiamine diphosphate + CO2 (R00014, EC 1.2.4.1). Catalysed by pyruvate dehydrogenase E1 component: aceE (F0U83_04250), aceE (F0U83_12060).
(2) 2-(alpha-Hydroxyethyl)thiamine diphosphate + Enzyme N6-(lipoyl)lysine <=> [Dihydrolipoyllysine-residue acetyltransferase] S-acetyldihydrolipoyllysine + Thiamin diphosphate (R03270, EC 1.2.4.1). Catalysed by pyruvate dehydrogenase E1 component: aceE.
(3) [Dihydrolipoyllysine-residue acetyltransferase] S-acetyldihydrolipoyllysine <=> Acetyl-CoA + Enzyme N6-(dihydrolipoyl)lysine. Acetyl-CoA + Enzyme N6-(dihydrolipoyl)lysine <=> CoA + [Dihydrolipoyllysine-residue acetyltransferase] S-acetyldihydrolipoyllysine (R02569, EC 2.3.1.12). Catalysed by pyruvate dehydrogenase E2 component (dihydrolipoyllysine-residue acetyltransferase): aceF (F0U83_04255), F0U83_12055.
* Alternative to steps 1-3: Pyruvate => Acetyl-CoA. Pyruvate + CoA + NAD+ <=> Acetyl-CoA + CO2 + NADH + H+ (R00209, EC 1.2.1.104). Catalysed by pyruvate dehydrogenase E1 component: aceE; dihydrolipoyl dehydrogenase: F0U83_01195, lpdA (F0U83_05675); pyruvate dehydrogenase E2 component (dihydrolipoyllysine-residue acetyltransferase): aceF, F0U83_12055. Alternatively: 2 Reduced ferredoxin + Acetyl-CoA + CO2 + 2 H+ <=> 2 Oxidized ferredoxin + Pyruvate + CoA (R01196, EC 1.2.7.1). Catalysed by pyruvate-ferredoxin/flavodoxin oxidoreductase: nifJ (F0U83_00190). Alternatively: Pyruvate + CoA + Oxidized flavodoxin <=> Acetyl-CoA + CO2 + Reduced flavodoxin (R10866, EC 1.2.8.1). Catalysed by pyruvate-ferredoxin/flavodoxin oxidoreductase: nifJ.
(4) Enzyme N6-(dihydrolipoyl)lysine <=> Enzyme N6-(lipoyl)lysine. Enzyme N6-(dihydrolipoyl)lysine + NAD+ <=> Enzyme N6-(lipoyl)lysine + NADH + H+ (R07618, EC 1.8.1.4). Catalysed by dihydrolipoyl dehydrogenase: F0U83_01195, lpdA.

[Reaction sequence 2]
(1) Acetyl-CoA <=> Acetyl phosphate. Acetyl-CoA + Orthophosphate <=> CoA + Acetyl phosphate (R00230, EC 2.3.1.8). Catalysed by phosphate acetyltransferase: F0U83_13285.
(2) Acetyl phosphate <=> Acetate. ATP + Acetate <=> ADP + Acetyl phosphate (R00315, EC 2.7.2.1). Catalysed by acetate kinase: F0U83_13290.

[Reaction sequence 3]
(1) Phosphoenolpyruvate + CO2 => Oxaloacetate. Orthophosphate + Oxaloacetate <=> H2O + Phosphoenolpyruvate + CO2 (R00345, EC 4.1.1.31). Catalysed by phosphoenolpyruvate carboxylase: F0U83_13345.
(2) Oxaloacetate <=> (S)-Malate. (S)-Malate + NAD+ <=> Oxaloacetate + NADH + H+ (R00342, EC 1.1.1.37). Catalysed by malate dehydrogenase: F0U83_10110.

[Further reactions]
* (S)-Malate <=> Pyruvate + CO2. (S)-Malate + NADP+ <=> Pyruvate + CO2 + NADPH + H+ (R00216, EC 1.1.1.40). Catalysed by malate dehydrogenase (oxaloacetate-decarboxylating)(NADP+): F0U83_01735.
* Pyruvate <=> Phosphoenolpyruvate. ATP + Pyruvate + H2O <=> AMP + Phosphoenolpyruvate + Orthophosphate (R00199, EC 2.7.9.2). Catalysed by pyruvate, water dikinase: ppsA (F0U83_07355).
* Phosphoenolpyruvate => Pyruvate. ATP + Pyruvate <=> ADP + Phosphoenolpyruvate (R00200, EC 2.7.1.40). Catalysed by pyruvate kinase: pyk (F0U83_16220).
* Acetyl phosphate => Acetate. Acetyl phosphate + H2O <=> Acetate + Orthophosphate (R00317, EC 3.6.1.7). Catalysed by acylphosphatase: F0U83_07675.
* Acetate <=> Acetyl adenylate. ATP + Acetate <=> Diphosphate + Acetyl adenylate (R00316, EC 6.2.1.1). Catalysed by acetyl-CoA synthetase: acs (F0U83_03210), F0U83_08615, F0U83_14635.
* Acetyl adenylate <=> Acetyl-CoA. Acetyl adenylate + CoA <=> AMP + Acetyl-CoA (R00236, EC 6.2.1.1). Catalysed by acetyl-CoA synthetase: acs, F0U83_08615, F0U83_14635.
* Acetyl-CoA => Acetoacetyl-CoA. 2 Acetyl-CoA <=> CoA + Acetoacetyl-CoA (R00238, EC 2.3.1.9). Catalysed by acetyl-CoA C-acetyltransferase: F0U83_05085, F0U83_06955, F0U83_14400, F0U83_15185.
* Acetyl-CoA => (S)-Malate. (S)-Malate + CoA <=> Acetyl-CoA + H2O + Glyoxylate (R00472, EC 2.3.3.9). Catalysed by malate synthase: F0U83_01610.
* Acetyl-CoA => Malonyl-CoA. ATP + Acetyl-CoA + HCO3- <=> ADP + Orthophosphate + Malonyl-CoA (R00742, EC 6.4.1.2). Catalysed by acetyl-CoA carboxylase, biotin carboxylase subunit: accC (F0U83_13180); acetyl-CoA carboxylase carboxyl transferase subunit alpha: accA (F0U83_02835); acetyl-CoA carboxylase carboxyl transferase subunit beta: F0U83_09655; acetyl-CoA carboxylase biotin carboxyl carrier protein: F0U83_13175.
* Acetyl-CoA <=> Acetate. Acetyl-CoA + Propanoate <=> Acetate + Propanoyl-CoA (R00928, EC 2.8.3.1). Catalysed by propionate CoA-transferase: F0U83_14455.
* Acetyl-CoA => alpha-Isopropylmalate. alpha-Isopropylmalate + CoA <=> Acetyl-CoA + 3-Methyl-2-oxobutanoic acid + H2O (R01213, EC 2.3.3.13). Catalysed by 2-isopropylmalate synthase: F0U83_02670, leuA (F0U83_09100).
* (R)-Lactate => Pyruvate. (R)-Lactate + 2 Ferricytochrome c <=> Pyruvate + 2 Ferrocytochrome c + 2 H+ (R00197, EC 1.1.2.4). Catalysed by D-lactate dehydrogenase (cytochrome): F0U83_14130.
* (R)-Lactate => Pyruvate. (R)-Lactate + Acceptor <=> Pyruvate + Reduced acceptor (R00297, EC 1.1.99.6). Catalysed by D-lactate dehydrogenase: F0U83_04225.
* Oxaloacetate <=> Phosphoenolpyruvate. ATP + Oxaloacetate <=> ADP + Phosphoenolpyruvate + CO2 (R00341, EC 4.1.1.49). Catalysed by phosphoenolpyruvate carboxykinase (ATP): F0U83_16095.
* Phosphoenolpyruvate => Pyruvate. Nucleoside triphosphate + Pyruvate <=> NDP + Phosphoenolpyruvate (R02320, EC 2.7.1.40). Catalysed by pyruvate kinase: pyk.
* Oxaloacetate => Pyruvate. Oxaloacetate + 2 Sodium cation <=> Pyruvate + CO2 + 2 Sodium cation (R12212, EC 7.2.4.2). Catalysed by oxaloacetate decarboxylase (Na+ extruding) subunit alpha: oadA (F0U83_02970); oxaloacetate decarboxylase (Na+ extruding) subunit gamma: F0U83_02965; carboxybiotin decarboxylase: F0U83_02975.
* (S)-Malate <=> Fumarate. (S)-Malate <=> Fumarate + H2O (R01082, EC 4.2.1.2). Catalysed by fumarate hydratase, class I: F0U83_12045.
* (S)-Malate <=> Oxaloacetate. (S)-Malate + FAD <=> Oxaloacetate + FADH2 (R01257, EC 1.1.5.4). Catalysed by malate dehydrogenase (quinone): mqo (F0U83_11060).
* Acetaldehyde <=> Acetyl-CoA. Acetaldehyde + CoA + NAD+ <=> Acetyl-CoA + NADH + H+ (R00228, EC 1.2.1.10). Catalysed by acetaldehyde/propanal dehydrogenase: F0U83_03050.
* Acetaldehyde <=> Acetate. Acetaldehyde + NAD+ + H2O <=> Acetate + NADH + H+ (R00710, EC 1.2.1.3). Catalysed by aldehyde dehydrogenase (NAD+): F0U83_05530.
* Acetaldehyde <=> Acetate. Acetaldehyde + NADP+ + H2O <=> Acetate + NADPH + H+ (R00711, EC 1.2.1.-). Catalysed by aldehyde dehydrogenase: F0U83_00595.
* Ethanol <=> Acetaldehyde. Ethanol + NAD+ <=> Acetaldehyde + NADH + H+ (R00754, EC 1.1.1.1). Catalysed by S-(hydroxymethyl)glutathione dehydrogenase / alcohol dehydrogenase: F0U83_14335.
* (R)-S-Lactoylglutathione => (R)-Lactate. (R)-S-Lactoylglutathione + H2O <=> Glutathione + (R)-Lactate (R01736, EC 3.1.2.6). Catalysed by hydroxyacylglutathione hydrolase: gloB (F0U83_09735), F0U83_14740.
* (R)-S-Lactoylglutathione <=> Methylglyoxal. (R)-S-Lactoylglutathione <=> Glutathione + Methylglyoxal (R02530, EC 4.4.1.5). Catalysed by lactoylglutathione lyase: gloA (F0U83_13760).
* Ethanol <=> Acetaldehyde. Ethanol + 2 Ferricytochrome c <=> 2 Ferrocytochrome c + Acetaldehyde + 2 H+ (R05198, EC 1.1.2.8). Catalysed by alcohol dehydrogenase (cytochrome c): F0U83_00580.

[Other genes on the map]
* F0U83_01665: fumarylacetoacetate hydrolase family protein [K29029; EC 5.3.2.2]

This pathway is Pyruvate metabolism - Neptunomonas concharum.
KEGG pathway ncu00620
Class: Metabolism > Carbohydrate metabolism

[Modules complete in this genome]
* Phosphate acetyltransferase-acetate kinase pathway, acetyl-CoA => acetate (M00579)
* CAM (Crassulacean acid metabolism), dark (M00168)
* Pyruvate oxidation, pyruvate => acetyl-CoA (M00307)
